Target: Txnl4b
Organism: Rattus norvegicus (translated from human by orthology)
Evidence: text mining, prediction, high-throughput screens or automatic expansion of pathway diagrams; not curated as such by hand
Identifier: F7FL88

Text-mined or predicted regulation:
1. Transcription factors without a cited paper, each regulates transcription of Txnl4b: Hnf4a [PAZAR, DoRothEA confidence D]; Sp2 [ReMap, DoRothEA confidence D]; Yy1 [ENCODE-proximal]